# Lipid metabolism > galactolipid and sulfolipid biosynthesis > digalactosyldiacylglycerol synthase (DGD)

Organism: Brachypodium distachyon
Source: MapMan bin assignment (PLAZA 5.0)

Genes assigned to this bin (5):
LOC100839031 LOC100845054 LOC100831810 LOC100837116 LOC100824823

Identifier: 5.3.3
Parent bin: Lipid metabolism > galactolipid and sulfolipid biosynthesis
